Glutathione metabolism in Pygocentrus nattereri

Class: Sulfur metabolism. Proteins placed by automatic annotation (unreviewed entries).

Member: gamma-glutamyltransferase (EC 2.3.2.2); glutathione gamma-glutamate hydrolase (EC 3.4.19.13). Genes: ENSPNAG00000016256.2 (A0A3B4CH26)
  an N-terminal (5-L-glutamyl)-[peptide] + an alpha-amino acid = 5-L-glutamyl amino acid + an N-terminal L-alpha-aminoacyl-[peptide] [RHEA:23904]
  an S-substituted glutathione + H2O = an S-substituted L-cysteinylglycine + L-glutamate [RHEA:59468]
  glutathione + H2O = L-cysteinylglycine + L-glutamate [RHEA:28807]
Member: glutathione gamma-glutamate hydrolase (EC 3.4.19.13); gamma-glutamyltransferase (EC 2.3.2.2). Genes: GGT7 (A0A3B4EFW5)
  glutathione + H2O = L-cysteinylglycine + L-glutamate [RHEA:28807]
  an N-terminal (5-L-glutamyl)-[peptide] + an alpha-amino acid = 5-L-glutamyl amino acid + an N-terminal L-alpha-aminoacyl-[peptide] [RHEA:23904]
  an S-substituted glutathione + H2O = an S-substituted L-cysteinylglycine + L-glutamate [RHEA:59468]
Member: glutathione gamma-glutamate hydrolase (EC 3.4.19.13); gamma-glutamyltransferase (EC 2.3.2.2). Genes: GGT7 (A0A3B4EFK4)
  glutathione + H2O = L-cysteinylglycine + L-glutamate [RHEA:28807]
  an S-substituted glutathione + H2O = an S-substituted L-cysteinylglycine + L-glutamate [RHEA:59468]
  an N-terminal (5-L-glutamyl)-[peptide] + an alpha-amino acid = 5-L-glutamyl amino acid + an N-terminal L-alpha-aminoacyl-[peptide] [RHEA:23904]
Other members. Genes: ENSPNAG00000016389.2 (A0A3B4CIR3), ENSPNAG00000020051.2 (A0A3B4CPW0)
